MapMan bin: Phytohormone action > signalling peptides > CRP (cysteine-rich-peptide) category > EPF/EPFL-peptide activity
Species: Actinidia chinensis
Database: MapMan bin assignment (PLAZA 5.0)
Identifier: 11.10.2.3
Parent bin: Phytohormone action > signalling peptides > CRP (cysteine-rich-peptide) category
Child terms with annotated genes: Phytohormone action > signalling peptides > CRP (cysteine-rich-peptide) category > EPF/EPFL-peptide activity > EPF/EPFL-precursor polypeptide (16); Phytohormone action > signalling peptides > CRP (cysteine-rich-peptide) category > EPF/EPFL-peptide activity > ERF-peptide receptor (ER) (2); Phytohormone action > signalling peptides > CRP (cysteine-rich-peptide) category > EPF/EPFL-peptide activity > EPF-peptide receptor (TMM) (2)

Phytohormone action > signalling peptides > CRP (cysteine-rich-peptide) category > EPF/EPFL-peptide activity > EPF/EPFL-precursor polypeptide (16):
- Actinidia04514
- Actinidia08802
- Actinidia10243
- Actinidia11064
- Actinidia11614
- Actinidia11947
- Actinidia15991
- Actinidia21771
- Actinidia23176
- Actinidia26048
- Actinidia28242
- Actinidia28855
- Actinidia33168
- Actinidia36406
- Actinidia38455
- Actinidia40121

Phytohormone action > signalling peptides > CRP (cysteine-rich-peptide) category > EPF/EPFL-peptide activity > ERF-peptide receptor (ER) (2):
- Actinidia25688
- Actinidia13547

Phytohormone action > signalling peptides > CRP (cysteine-rich-peptide) category > EPF/EPFL-peptide activity > EPF-peptide receptor (TMM) (2):
- Actinidia11188
- Actinidia15759
